Pathway: Flagellar assembly - Desulfobulbus oligotrophicus
KEGG pathway dog02040
Organism: Desulfobulbus oligotrophicus (Prokaryotes > Bacteria > Thermodesulfobacteriota > Desulfobulbus)
Derived from the reference map by orthology, which does not show that the pathway is active here.
Class: Cellular Processes > Cell motility

[Genes]
  fliE (HP555_09215): flagellar hook-basal body complex protein FliE [K02408]
  fliF (HP555_09210): flagellar M-ring protein FliF [K02409]
  fliG (HP555_09205): flagellar motor switch protein FliG [K02410]
  HP555_09200: hypothetical protein [K02411]
  HP555_09195: FliI/YscN family ATPase [K02412; EC 7.4.2.8]
  fliJ (HP555_09190): flagellar export protein FliJ [K02413]
  HP555_09180: flagellar hook-length control protein FliK [K02414]
  HP555_09165: flagellar basal body-associated FliL family protein [K02415]
  HP555_09160: FliM/FliN family flagellar motor switch protein [K02416]
  fliN (HP555_09155): flagellar motor switch protein FliN [K02417]
  HP555_09150: flagellar biosynthetic protein FliO [K02418]
  fliP (HP555_09145): flagellar type III secretion system pore protein FliP [K02419]
  fliQ (HP555_09140): flagellar biosynthesis protein FliQ [K02420]
  fliR (HP555_09135): flagellar biosynthetic protein FliR [K02421]
  flhA (HP555_09125): flagellar biosynthesis protein FlhA [K02400]
  flhB (HP555_09130): flagellar biosynthesis protein FlhB [K02401]
  flgA (HP555_09090): flagellar basal body P-ring formation protein FlgA [K02386]
  flgB (HP555_09225): flagellar basal body rod protein FlgB [K02387]
  flgC (HP555_09220): flagellar basal body rod protein FlgC [K02388]
  HP555_09175: flagellar hook assembly protein FlgD [K02389]
  HP555_09170: flagellar hook protein FlgE [K02390]
  flgF (HP555_09100): flagellar basal-body rod protein FlgF [K02391]
  flgG (HP555_09095): flagellar basal-body rod protein FlgG [K02392]
  HP555_09085: flagellar basal body L-ring protein FlgH [K02393]
  HP555_09080: flagellar basal body P-ring protein FlgI [K02394]
  HP555_09075: rod-binding protein [K02395]
  flgK (HP555_09055): flagellar hook-associated protein FlgK [K02396]
  flgL (HP555_09050): flagellar hook-associated protein FlgL [K02397]
  HP555_09035: flagellin FliC [K02406]
  fliD (HP555_09025): flagellar filament capping protein FliD [K02407]
  fliS (HP555_09020): flagellar export chaperone FliS [K02422]
  HP555_06135: flagellar motor protein [K02556]
  HP555_06140: OmpA family protein [K02557]
  HP555_14015: OmpA family protein [K02557]
  HP555_09065: flagellar biosynthesis anti-sigma factor FlgM [K02398]
  HP555_10415: sigma-70 family RNA polymerase sigma factor [K03086]
  rpoN (HP555_02700): RNA polymerase factor sigma-54 [K03092]
  HP555_09110: FliA/WhiG family RNA polymerase sigma factor [K02405]
